Propanoate degradation in Arthrobacter wenxiniae

Class: Organic acid metabolism. Proteins placed by automatic annotation (unreviewed entries).

Member: aconitate hydratase (EC 4.2.1.3). Genes: G6034_14045 (A0A7Y7IIA1), G6034_09220 (A0A7Y7LZU4)
  citrate = D-threo-isocitrate [RHEA:10336]
Member: methylisocitrate lyase (EC 4.1.3.30). Genes: prpB (G6034_18570, A0A7Y7IK09)
  (2S,3R)-3-hydroxybutane-1,2,3-tricarboxylate = pyruvate + succinate [RHEA:16809]
Member: 3-isopropylmalate dehydratase (EC 4.2.1.33). Genes: leuC (G6034_03285, A0A7Y7IEC8)
  (2R,3S)-3-isopropylmalate = (2S)-2-isopropylmalate [RHEA:32287]
